One subsystem of AGORA2 Ralstonia sp 5 2 56FAA, a genome-scale metabolic model of Ralstonia sp 5 2 56FAA, version 2.01: 19 reactions and 28 genes.

1. (R)-3-Hydroxybutanoyl-CoA:NADP+ oxidoreductase
   (R)-3-hydroxybutanoyl-CoA(4-) + NADP+ ⇌ Acetoacetyl-CoA + H+ + NADPH  (cytosol)
   Genes: HMPREF0989_RS15655 or HMPREF0989_RS21910
   MetaNetX MNXR11014

2. Formate Dehydrogenase, EC 1.2.1.2
   Formate + NAD+ → CO2 + NADH  (cytosol)
   Genes: HMPREF0989_RS15200 or HMPREF0989_RS18760 or HMPREF0989_RS20865 or (HMPREF0989_RS18745 or HMPREF0989_RS15190)
   Rhea 15988; KEGG R00519; MetaNetX MNXR99475

3. glu-L[c]:ferredoxin oxidoreductase (transaminating), EC 1.4.7.1
   Oxidized ferredoxin + 2 L-glutamate ⇌ 2-Oxoglutarate + Reduced ferredoxin + L-glutamine  (cytosol)
   Genes: HMPREF0989_RS20145
   MetaNetX MNXR35431

4. Glyoxylate synthase, reversible, EC 2.3.3.9
   CoA + H+ + L-malate ⇌ Acetyl-CoA + glyoxylate + H2O  (cytosol)
   Genes: HMPREF0989_RS01425
   MetaNetX MNXR3388

5. glyoxalate carboligase, EC 4.1.1.47
   2 glyoxylate + H+ → 2-Hydroxy-3-oxopropanoate + CO2  (cytosol)
   Genes: HMPREF0989_RS09350
   MetaNetX MNXR2736

6. hydroxypyruvate isomerase, EC 5.3.1.22
   3-hydroxypyruvate ⇌ 2-Hydroxy-3-oxopropanoate  (cytosol)
   Genes: HMPREF0989_RS08060 or HMPREF0989_RS09345
   MetaNetX MNXR3014

7. tartronate semialdehyde reductase irreversible
   2-Hydroxy-3-oxopropanoate + H+ + NADH → D-glycerate + NAD+  (cytosol)
   Genes: HMPREF0989_RS24040 or HMPREF0989_RS10275 or HMPREF0989_RS09340 or HMPREF0989_RS19040

8. (R,R)-tartrate carboxy-lyase (D-glycerate-forming), EC 4.1.1.73
   H+ + L-tartrate ⇌ CO2 + D-glycerate  (cytosol)
   Genes: (HMPREF0989_RS12005 or HMPREF0989_RS11185 or HMPREF0989_RS12345) and (HMPREF0989_RS11185 or HMPREF0989_RS12005 or HMPREF0989_RS12345)
   MetaNetX MNXR93735

9. tartronate semialdehyde reductase, NADP, EC 1.1.1.60
   2-Hydroxy-3-oxopropanoate + H+ + NADPH ⇌ D-glycerate + NADP+  (cytosol)
   Genes: HMPREF0989_RS19040 or HMPREF0989_RS24040 or HMPREF0989_RS09340 or HMPREF0989_RS10275
   MetaNetX MNXR6034

10. Glyoxylate Oxidase
   glyoxylate + H2O + NAD+ → 2 H+ + NADH + oxalate(2-)  (cytosol)
   Genes: HMPREF0989_RS10300 or HMPREF0989_RS18675 or HMPREF0989_RS18410
   MetaNetX MNXR100304

11. Glycolate dehydrogenase (NAD), EC 1.1.1.26
   glyoxylate + H+ + NADH → glycolate + NAD+  (cytosol)
   Genes: (HMPREF0989_RS03610 or HMPREF0989_RS02960) and (HMPREF0989_RS02960 or HMPREF0989_RS03610)
   MetaNetX MNXR2759

12. Glycolate oxidase, EC 1.1.3.15
   glycolate + O2 → glyoxylate + Hydrogen peroxide  (cytosol)
   Genes: HMPREF0989_RS19990 and unknown gene
   Rhea 25314; KEGG R00475; MetaNetX MNXR100338

13. Glycolate Dehydrogenase (NADP), EC 1.1.1.79
   glyoxylate + H+ + NADPH → glycolate + NADP+  (cytosol)
   Genes: (HMPREF0989_RS02960 or HMPREF0989_RS03610) and (HMPREF0989_RS02960 or HMPREF0989_RS03610)
   Rhea 10995; KEGG R00465; MetaNetX MNXR100332

14. Glycolate oxidase, EC 1.1.3.15
   glycolate + Ubiquinone-8 → glyoxylate + Ubiquinol-8  (cytosol)
   Genes: HMPREF0989_RS19995 and HMPREF0989_RS20000 and HMPREF0989_RS19990
   MetaNetX MNXR55600

15. Glycolate oxidase, EC 1.1.3.15
   glycolate + Menaquinone 8 → glyoxylate + Menaquinol 8  (cytosol)
   Genes: HMPREF0989_RS19990 and HMPREF0989_RS19995 and HMPREF0989_RS20000
   MetaNetX MNXR69173

16. Glycolate oxidase, EC 1.1.3.15
   2-Demethylmenaquinone 8 + glycolate → 2-Demethylmenaquinol 8 + glyoxylate  (cytosol)
   Genes: HMPREF0989_RS19990 and HMPREF0989_RS20000 and HMPREF0989_RS19995
   MetaNetX MNXR69174

17. Phosphoglycolate Phosphatase, EC 3.1.3.18
   2-phosphonatoglycolate(3-) + H2O → glycolate + phosphate  (cytosol)
   Genes: HMPREF0989_RS23400
   MetaNetX MNXR4193

18. tartrate dehydrogenase, EC 1.1.1.93
   NAD+ + L-tartrate ⇌ H+ + NADH + Oxaloglycolate  (cytosol)
   Genes: (HMPREF0989_RS12345 or HMPREF0989_RS12005 or HMPREF0989_RS11185) and (HMPREF0989_RS11185 or HMPREF0989_RS12005 or HMPREF0989_RS12345)
   MetaNetX MNXR93883

19. meso-Tartaric acid:NAD+ oxidoreductase, EC 1.1.1.93
   NAD+ + meso-Tartrate ⇌ H+ + NADH + Oxaloglycolate  (cytosol)
   Genes: (HMPREF0989_RS12345 or HMPREF0989_RS11185 or HMPREF0989_RS12005) and (HMPREF0989_RS12345 or HMPREF0989_RS11185 or HMPREF0989_RS12005)
   MetaNetX MNXR7120

Genes: HMPREF0989_RS15655, HMPREF0989_RS21910, HMPREF0989_RS15200, HMPREF0989_RS18760, HMPREF0989_RS20865, HMPREF0989_RS18745, HMPREF0989_RS15190, HMPREF0989_RS20145, HMPREF0989_RS09350, HMPREF0989_RS10300, HMPREF0989_RS18675, HMPREF0989_RS18410, HMPREF0989_RS01425, HMPREF0989_RS03610, HMPREF0989_RS02960, HMPREF0989_RS19990, HMPREF0989_RS19995, HMPREF0989_RS20000, HMPREF0989_RS08060, HMPREF0989_RS09345, HMPREF0989_RS23400, HMPREF0989_RS12005, HMPREF0989_RS11185, HMPREF0989_RS12345, HMPREF0989_RS24040, HMPREF0989_RS10275, HMPREF0989_RS09340, HMPREF0989_RS19040

Subsystem: Glyoxylate and dicarboxylate metabolism